Clusters of the STRING functional association network
Organism: Puccinia coronata
Each line gives the genes, then the name.

PCANC_27000 (Wyosine_form domain-containing protein); PCANC_05376 (CRAL-TRIO domain-containing protein); PCANC_12816 (CRAL-TRIO domain-containing protein); PCANC_06356 (Uncharacterized protein); PCANC_22415 (CRAL-TRIO domain-containing protein); PCANC_11574 (CRAL-TRIO domain-containing protein); PCANC_28142 (SAM_MT_TRM5_TYW2 domain-containing protein); PCANC_19555 (TYW3 domain-containing protein); PCANC_06227 (CRAL-TRIO domain-containing protein); PCANC_04400 (Flavodoxin-like domain-containing protein); PCANC_21943 (CRAL-TRIO domain-containing protein); PCANC_07260 (Wyosine_form domain-containing protein); PCANC_04311 (Uncharacterized protein); PCANC_02438 (Flavodoxin-like domain-containing protein); PCANC_00082 (Uncharacterized protein); PCANC_00011 (JmjC domain-containing protein) -> Wybutosine metabolic process, and Domain in homologues of a S. cerevisiae phosphatidylinositol transfer protein (Sec14p)
PCANC_28142 (SAM_MT_TRM5_TYW2 domain-containing protein); PCANC_19555 (TYW3 domain-containing protein); PCANC_04400 (Flavodoxin-like domain-containing protein); PCANC_07260 (Wyosine_form domain-containing protein); PCANC_00011 (JmjC domain-containing protein) -> Wybutosine metabolic process
PCANC_05376 (CRAL-TRIO domain-containing protein); PCANC_06356 (Uncharacterized protein); PCANC_06227 (CRAL-TRIO domain-containing protein); PCANC_21943 (CRAL-TRIO domain-containing protein); PCANC_00082 (Uncharacterized protein) -> LETM1/MDM38-like, and CRAL/TRIO, N-terminal domain
PCANC_26428 (Magnesium transporter); PCANC_12783 (Uncharacterized protein); PCANC_19073 (Uncharacterized protein); PCANC_19085 (Magnesium transporter); PCANC_11453 (Uncharacterized protein); PCANC_12741 (Uncharacterized protein) -> Mg2+ transporter protein, CorA-like/Zinc transport protein ZntB
PCANC_28092 (Uncharacterized protein); PCANC_22835 (Uncharacterized protein); PCANC_17400 (Uncharacterized protein); PCANC_18778 (Copper-fist domain-containing protein); PCANC_01157 (Uncharacterized protein); PCANC_18018 (Uncharacterized protein); PCANC_18356 (Uncharacterized protein); PCANC_18897 (Atx10homo_assoc domain-containing protein); PCANC_25107 (Uncharacterized protein); PCANC_21482 (Uncharacterized protein); PCANC_18362 (Uncharacterized protein); PCANC_14010 (Uncharacterized protein); PCANC_24013 (ZT_dimer domain-containing protein); PCANC_12605 (Uncharacterized protein); PCANC_11507 (Uncharacterized protein); PCANC_09595 (Uncharacterized protein); PCANC_15227 (W2 domain-containing protein); PCANC_08200 (Uncharacterized protein); PCANC_04204 (Uncharacterized protein); PCANC_04092 (Atx10homo_assoc domain-containing protein) -> Transition metal ion transmembrane transporter activity, and Ataxin-10 domain
PCANC_28092 (Uncharacterized protein); PCANC_17400 (Uncharacterized protein); PCANC_01157 (Uncharacterized protein); PCANC_18018 (Uncharacterized protein); PCANC_18356 (Uncharacterized protein); PCANC_25107 (Uncharacterized protein); PCANC_21482 (Uncharacterized protein); PCANC_14010 (Uncharacterized protein); PCANC_24013 (ZT_dimer domain-containing protein); PCANC_12605 (Uncharacterized protein); PCANC_09595 (Uncharacterized protein); PCANC_08200 (Uncharacterized protein); PCANC_04204 (Uncharacterized protein) -> Manganese ion transport, and Cation efflux protein, cytoplasmic domain superfamily
PCANC_17400 (Uncharacterized protein); PCANC_01157 (Uncharacterized protein); PCANC_18018 (Uncharacterized protein); PCANC_14010 (Uncharacterized protein); PCANC_04204 (Uncharacterized protein) -> VIT family, and Pyrimidine nucleotide import into mitochondrion
PCANC_28390 (Uncharacterized protein); PCANC_27562 (Arginyl-tRNA--protein transferase 1); PCANC_27648 (Uncharacterized protein); PCANC_03736 (Uncharacterized protein); PCANC_25452 (CCHC-type domain-containing protein); PCANC_14927 (Uncharacterized protein); PCANC_18461 (Uncharacterized protein); PCANC_18012 (RWD domain-containing protein); PCANC_15022 (Uncharacterized protein); PCANC_27740 (Uncharacterized protein); PCANC_22705 (BSD domain-containing protein); PCANC_11106 (Uncharacterized protein); PCANC_16468 (BSD domain-containing protein); PCANC_14177 (Arginyl-tRNA--protein transferase 1); PCANC_11764 (Uncharacterized protein); PCANC_07965 (CCHC-type domain-containing protein); PCANC_04198 (RWD domain-containing protein); PCANC_01154 (Uncharacterized protein); PCANC_00040 (Uncharacterized protein) -> Mixed, incl. Bax inhibitor 1-related, and BSD domain
PCANC_27562 (Arginyl-tRNA--protein transferase 1); PCANC_03736 (Uncharacterized protein); PCANC_14927 (Uncharacterized protein); PCANC_18012 (RWD domain-containing protein); PCANC_15022 (Uncharacterized protein); PCANC_22705 (BSD domain-containing protein); PCANC_11106 (Uncharacterized protein); PCANC_16468 (BSD domain-containing protein); PCANC_14177 (Arginyl-tRNA--protein transferase 1); PCANC_11764 (Uncharacterized protein) -> Bax inhibitor 1-related, and BSD domain
PCANC_27562 (Arginyl-tRNA--protein transferase 1); PCANC_15022 (Uncharacterized protein); PCANC_11106 (Uncharacterized protein); PCANC_14177 (Arginyl-tRNA--protein transferase 1); PCANC_11764 (Uncharacterized protein) -> Protein arginylation, and Bax inhibitor 1-related
PCANC_28390 (Uncharacterized protein); PCANC_27648 (Uncharacterized protein); PCANC_25452 (CCHC-type domain-containing protein); PCANC_18461 (Uncharacterized protein); PCANC_27740 (Uncharacterized protein); PCANC_07965 (CCHC-type domain-containing protein); PCANC_01154 (Uncharacterized protein); PCANC_00040 (Uncharacterized protein) -> Mixed, incl. Brain development, and Nicotinamide salvaging
PCANC_27659 (Uncharacterized protein); PCANC_28504 (Alpha-type protein kinase domain-containing protein); PCANC_22851 (Amb_all domain-containing protein); PCANC_19703 (Uncharacterized protein); PCANC_21291 (Uncharacterized protein); PCANC_21656 (Uncharacterized protein); PCANC_19325 (Alpha-type protein kinase domain-containing protein); PCANC_21738 (Alpha-type protein kinase domain-containing protein); PCANC_15958 (Uncharacterized protein); PCANC_15736 (Uncharacterized protein); PCANC_14795 (Uncharacterized protein); PCANC_17936 (N-acetyltransferase domain-containing protein); PCANC_21157 (Alpha-type protein kinase domain-containing protein); PCANC_13342 (Amb_all domain-containing protein); PCANC_05894 (N-acetyltransferase domain-containing protein); PCANC_07374 (Uncharacterized protein); PCANC_14299 (DUF676 domain-containing protein); PCANC_03952 (Uncharacterized protein); PCANC_03181 (Uncharacterized protein); PCANC_04344 (F-box domain-containing protein); PCANC_28349 (Uncharacterized protein); PCANC_25270 (Uncharacterized protein); PCANC_27982 (Uncharacterized protein); PCANC_09019 (N-acetyltransferase domain-containing protein); PCANC_24145 (Uncharacterized protein); PCANC_28239 (Uncharacterized protein); PCANC_23112 (N-acetyltransferase domain-containing protein); PCANC_25292 (Uncharacterized protein); PCANC_19630 (Alpha-type protein kinase domain-containing protein); PCANC_18654 (DUF676 domain-containing protein); PCANC_20799 (Uncharacterized protein); PCANC_25271 (DUF1741 domain-containing protein); PCANC_15818 (Uncharacterized protein); PCANC_21220 (Uncharacterized protein); PCANC_14161 (Alpha-type protein kinase domain-containing protein); PCANC_22803 (N-acetyltransferase domain-containing protein); PCANC_10506 (Uncharacterized protein); PCANC_03034 (N-acetyltransferase domain-containing protein); PCANC_10032 (Amb_all domain-containing protein); PCANC_10037 (Amb_all domain-containing protein); PCANC_19069 (Uncharacterized protein); PCANC_12329 (Uncharacterized protein); PCANC_10778 (Uncharacterized protein); PCANC_06761 (Uncharacterized protein); PCANC_10277 (Uncharacterized protein); PCANC_09754 (Uncharacterized protein); PCANC_04517 (Uncharacterized protein); PCANC_01629 (N-acetyltransferase domain-containing protein); PCANC_03012 (RTP1_C1 domain-containing protein); PCANC_01644 (Alpha-type protein kinase domain-containing protein); PCANC_01299 (Uncharacterized protein); PCANC_02386 (F-box domain-containing protein); PCANC_01092 (Uncharacterized protein); PCANC_00932 (Uncharacterized protein); PCANC_00785 (Amb_all domain-containing protein); PCANC_00365 (Uncharacterized protein) -> Mixed, incl. TRP channels, and N-terminal protein acetyltransferase complex
PCANC_27659 (Uncharacterized protein); PCANC_28504 (Alpha-type protein kinase domain-containing protein); PCANC_22851 (Amb_all domain-containing protein); PCANC_19703 (Uncharacterized protein); PCANC_21291 (Uncharacterized protein); PCANC_19325 (Alpha-type protein kinase domain-containing protein); PCANC_21738 (Alpha-type protein kinase domain-containing protein); PCANC_15958 (Uncharacterized protein); PCANC_14795 (Uncharacterized protein); PCANC_21157 (Alpha-type protein kinase domain-containing protein); PCANC_13342 (Amb_all domain-containing protein); PCANC_07374 (Uncharacterized protein); PCANC_03952 (Uncharacterized protein); PCANC_03181 (Uncharacterized protein); PCANC_04344 (F-box domain-containing protein); PCANC_28349 (Uncharacterized protein); PCANC_25270 (Uncharacterized protein); PCANC_27982 (Uncharacterized protein); PCANC_24145 (Uncharacterized protein); PCANC_28239 (Uncharacterized protein); PCANC_25292 (Uncharacterized protein); PCANC_19630 (Alpha-type protein kinase domain-containing protein); PCANC_20799 (Uncharacterized protein); PCANC_25271 (DUF1741 domain-containing protein); PCANC_21220 (Uncharacterized protein); PCANC_14161 (Alpha-type protein kinase domain-containing protein); PCANC_10506 (Uncharacterized protein); PCANC_10032 (Amb_all domain-containing protein); PCANC_10037 (Amb_all domain-containing protein); PCANC_19069 (Uncharacterized protein); PCANC_12329 (Uncharacterized protein); PCANC_10778 (Uncharacterized protein); PCANC_06761 (Uncharacterized protein); PCANC_10277 (Uncharacterized protein); PCANC_04517 (Uncharacterized protein); PCANC_01644 (Alpha-type protein kinase domain-containing protein); PCANC_01299 (Uncharacterized protein); PCANC_02386 (F-box domain-containing protein); PCANC_01092 (Uncharacterized protein); PCANC_00932 (Uncharacterized protein); PCANC_00785 (Amb_all domain-containing protein); PCANC_00365 (Uncharacterized protein) -> TRP channels, and Phosphatidylinositol signaling system
PCANC_27659 (Uncharacterized protein); PCANC_28504 (Alpha-type protein kinase domain-containing protein); PCANC_22851 (Amb_all domain-containing protein); PCANC_21291 (Uncharacterized protein); PCANC_19325 (Alpha-type protein kinase domain-containing protein); PCANC_21738 (Alpha-type protein kinase domain-containing protein); PCANC_15958 (Uncharacterized protein); PCANC_14795 (Uncharacterized protein); PCANC_21157 (Alpha-type protein kinase domain-containing protein); PCANC_13342 (Amb_all domain-containing protein); PCANC_07374 (Uncharacterized protein); PCANC_03181 (Uncharacterized protein); PCANC_28349 (Uncharacterized protein); PCANC_24145 (Uncharacterized protein); PCANC_28239 (Uncharacterized protein); PCANC_20799 (Uncharacterized protein); PCANC_21220 (Uncharacterized protein); PCANC_14161 (Alpha-type protein kinase domain-containing protein); PCANC_10032 (Amb_all domain-containing protein); PCANC_10037 (Amb_all domain-containing protein); PCANC_19069 (Uncharacterized protein); PCANC_12329 (Uncharacterized protein); PCANC_10778 (Uncharacterized protein); PCANC_10277 (Uncharacterized protein); PCANC_04517 (Uncharacterized protein); PCANC_01644 (Alpha-type protein kinase domain-containing protein); PCANC_01299 (Uncharacterized protein); PCANC_01092 (Uncharacterized protein); PCANC_00785 (Amb_all domain-containing protein); PCANC_00365 (Uncharacterized protein) -> TRP channels, and Phosphatidylinositol signaling system
PCANC_28504 (Alpha-type protein kinase domain-containing protein); PCANC_22851 (Amb_all domain-containing protein); PCANC_21291 (Uncharacterized protein); PCANC_19325 (Alpha-type protein kinase domain-containing protein); PCANC_21738 (Alpha-type protein kinase domain-containing protein); PCANC_15958 (Uncharacterized protein); PCANC_14795 (Uncharacterized protein); PCANC_21157 (Alpha-type protein kinase domain-containing protein); PCANC_13342 (Amb_all domain-containing protein); PCANC_03181 (Uncharacterized protein); PCANC_28349 (Uncharacterized protein); PCANC_24145 (Uncharacterized protein); PCANC_28239 (Uncharacterized protein); PCANC_20799 (Uncharacterized protein); PCANC_21220 (Uncharacterized protein); PCANC_14161 (Alpha-type protein kinase domain-containing protein); PCANC_10032 (Amb_all domain-containing protein); PCANC_10037 (Amb_all domain-containing protein); PCANC_19069 (Uncharacterized protein); PCANC_10778 (Uncharacterized protein); PCANC_04517 (Uncharacterized protein); PCANC_01644 (Alpha-type protein kinase domain-containing protein); PCANC_01092 (Uncharacterized protein); PCANC_00785 (Amb_all domain-containing protein) -> TRP channels, and Phosphatidylinositol signaling system
PCANC_28504 (Alpha-type protein kinase domain-containing protein); PCANC_22851 (Amb_all domain-containing protein); PCANC_19325 (Alpha-type protein kinase domain-containing protein); PCANC_21738 (Alpha-type protein kinase domain-containing protein); PCANC_15958 (Uncharacterized protein); PCANC_13342 (Amb_all domain-containing protein); PCANC_24145 (Uncharacterized protein); PCANC_28239 (Uncharacterized protein); PCANC_20799 (Uncharacterized protein); PCANC_21220 (Uncharacterized protein); PCANC_14161 (Alpha-type protein kinase domain-containing protein); PCANC_10032 (Amb_all domain-containing protein); PCANC_10037 (Amb_all domain-containing protein); PCANC_19069 (Uncharacterized protein); PCANC_10778 (Uncharacterized protein); PCANC_04517 (Uncharacterized protein); PCANC_01092 (Uncharacterized protein); PCANC_00785 (Amb_all domain-containing protein) -> TRP channels
PCANC_28504 (Alpha-type protein kinase domain-containing protein); PCANC_22851 (Amb_all domain-containing protein); PCANC_19325 (Alpha-type protein kinase domain-containing protein); PCANC_13342 (Amb_all domain-containing protein); PCANC_28239 (Uncharacterized protein); PCANC_14161 (Alpha-type protein kinase domain-containing protein); PCANC_10032 (Amb_all domain-containing protein); PCANC_10037 (Amb_all domain-containing protein); PCANC_19069 (Uncharacterized protein); PCANC_10778 (Uncharacterized protein); PCANC_01092 (Uncharacterized protein); PCANC_00785 (Amb_all domain-containing protein) -> TRP channels
PCANC_03952 (Uncharacterized protein); PCANC_04344 (F-box domain-containing protein); PCANC_19630 (Alpha-type protein kinase domain-containing protein); PCANC_02386 (F-box domain-containing protein); PCANC_00932 (Uncharacterized protein) -> Stress response to metal ion, and Alpha-kinase family
PCANC_21656 (Uncharacterized protein); PCANC_15736 (Uncharacterized protein); PCANC_17936 (N-acetyltransferase domain-containing protein); PCANC_05894 (N-acetyltransferase domain-containing protein); PCANC_09019 (N-acetyltransferase domain-containing protein); PCANC_23112 (N-acetyltransferase domain-containing protein); PCANC_15818 (Uncharacterized protein); PCANC_22803 (N-acetyltransferase domain-containing protein); PCANC_03034 (N-acetyltransferase domain-containing protein); PCANC_09754 (Uncharacterized protein) -> N-terminal protein acetyltransferase complex, and N-alpha-acetyltransferase 60-like
PCANC_21656 (Uncharacterized protein); PCANC_09019 (N-acetyltransferase domain-containing protein); PCANC_23112 (N-acetyltransferase domain-containing protein); PCANC_03034 (N-acetyltransferase domain-containing protein); PCANC_09754 (Uncharacterized protein) -> NatA complex
PCANC_23551 (KH domain-containing protein); PCANC_26863 (Uncharacterized protein); PCANC_26131 (Uncharacterized protein); PCANC_00230 (Tubulin-specific chaperone A); PCANC_21972 (Rho-GAP domain-containing protein); PCANC_17649 (Uncharacterized protein); PCANC_19155 (CAP-Gly domain-containing protein); PCANC_19206 (Uncharacterized protein); PCANC_17539 (TFCD_C domain-containing protein); PCANC_25000 (TPR_REGION domain-containing protein); PCANC_13902 (Uncharacterized protein); PCANC_10406 (Uncharacterized protein); PCANC_07180 (Uncharacterized protein); PCANC_04708 (Cytochrome b561 domain-containing protein); PCANC_09229 (Telomere_reg-2 domain-containing protein); PCANC_05062 (Protein BTN); PCANC_02888 (Uncharacterized protein); PCANC_03638 (Uncharacterized protein); PCANC_17718 (Uncharacterized protein); PCANC_23903 (Uncharacterized protein); PCANC_19820 (DUF4042 domain-containing protein); PCANC_14855 (Uncharacterized protein); PCANC_24697 (TPR_REGION domain-containing protein); PCANC_11548 (Uncharacterized protein); PCANC_18724 (Uncharacterized protein); PCANC_08566 (Carbonic anhydrase); PCANC_08102 (TFCD_C domain-containing protein); PCANC_07882 (CAP-Gly domain-containing protein); PCANC_07107 (GLTP domain-containing protein); PCANC_06274 (Uncharacterized protein); PCANC_04297 (KH domain-containing protein); PCANC_03245 (Uncharacterized protein); PCANC_02997 (Telomere_reg-2 domain-containing protein); PCANC_01745 (Uncharacterized protein); PCANC_01255 (Protein BTN); PCANC_01941 (Uncharacterized protein); PCANC_01800 (Uncharacterized protein) -> Mixed, incl. Post-chaperonin tubulin folding pathway, and TTT complex
PCANC_26863 (Uncharacterized protein); PCANC_26131 (Uncharacterized protein); PCANC_21972 (Rho-GAP domain-containing protein); PCANC_19206 (Uncharacterized protein); PCANC_25000 (TPR_REGION domain-containing protein); PCANC_13902 (Uncharacterized protein); PCANC_07180 (Uncharacterized protein); PCANC_04708 (Cytochrome b561 domain-containing protein); PCANC_09229 (Telomere_reg-2 domain-containing protein); PCANC_05062 (Protein BTN); PCANC_03638 (Uncharacterized protein); PCANC_23903 (Uncharacterized protein); PCANC_14855 (Uncharacterized protein); PCANC_24697 (TPR_REGION domain-containing protein); PCANC_11548 (Uncharacterized protein); PCANC_18724 (Uncharacterized protein); PCANC_02997 (Telomere_reg-2 domain-containing protein); PCANC_01255 (Protein BTN); PCANC_01941 (Uncharacterized protein) -> Mixed, incl. TTT complex, and ASTRA complex
PCANC_26863 (Uncharacterized protein); PCANC_26131 (Uncharacterized protein); PCANC_09229 (Telomere_reg-2 domain-containing protein); PCANC_23903 (Uncharacterized protein); PCANC_14855 (Uncharacterized protein); PCANC_18724 (Uncharacterized protein); PCANC_02997 (Telomere_reg-2 domain-containing protein) -> TTT complex, and ASTRA complex
PCANC_19206 (Uncharacterized protein); PCANC_07180 (Uncharacterized protein); PCANC_05062 (Protein BTN); PCANC_03638 (Uncharacterized protein); PCANC_01255 (Protein BTN); PCANC_01941 (Uncharacterized protein) -> CLN3 protein, and Bacteriorhodopsin-like protein
PCANC_00230 (Tubulin-specific chaperone A); PCANC_17649 (Uncharacterized protein); PCANC_19155 (CAP-Gly domain-containing protein); PCANC_17539 (TFCD_C domain-containing protein); PCANC_10406 (Uncharacterized protein); PCANC_17718 (Uncharacterized protein); PCANC_19820 (DUF4042 domain-containing protein); PCANC_08566 (Carbonic anhydrase); PCANC_08102 (TFCD_C domain-containing protein); PCANC_07882 (CAP-Gly domain-containing protein); PCANC_07107 (GLTP domain-containing protein); PCANC_06274 (Uncharacterized protein); PCANC_04297 (KH domain-containing protein); PCANC_01745 (Uncharacterized protein); PCANC_01800 (Uncharacterized protein) -> Post-chaperonin tubulin folding pathway, and Rap1 GTPase-GDP dissociation stimulator 1
PCANC_00230 (Tubulin-specific chaperone A); PCANC_17649 (Uncharacterized protein); PCANC_19155 (CAP-Gly domain-containing protein); PCANC_17539 (TFCD_C domain-containing protein); PCANC_10406 (Uncharacterized protein); PCANC_08566 (Carbonic anhydrase); PCANC_08102 (TFCD_C domain-containing protein); PCANC_07882 (CAP-Gly domain-containing protein); PCANC_06274 (Uncharacterized protein); PCANC_01745 (Uncharacterized protein) -> Post-chaperonin tubulin folding pathway, and Carbonic anhydrase
PCANC_00230 (Tubulin-specific chaperone A); PCANC_17539 (TFCD_C domain-containing protein); PCANC_10406 (Uncharacterized protein); PCANC_06274 (Uncharacterized protein); PCANC_01745 (Uncharacterized protein) -> Post-chaperonin tubulin folding pathway
PCANC_18285 (Uncharacterized protein); PCANC_22524 (Uncharacterized protein); PCANC_23061 (Uncharacterized protein); PCANC_19042 (Mitochondrial pyruvate carrier); PCANC_05731 (Uncharacterized protein); PCANC_09064 (Uncharacterized protein); PCANC_09974 (Mitochondrial glycine transporter); PCANC_25844 (Uncharacterized protein); PCANC_22410 (MFS domain-containing protein); PCANC_21982 (Uncharacterized protein); PCANC_02118 (Uncharacterized protein); PCANC_06887 (Uncharacterized protein); PCANC_06003 (Uncharacterized protein); PCANC_03772 (Mitochondrial pyruvate carrier); PCANC_06381 (Uncharacterized protein); PCANC_01193 (Mitochondrial pyruvate carrier) -> L-ornithine transmembrane transporter activity, and Pyruvate transport
PCANC_22524 (Uncharacterized protein); PCANC_19042 (Mitochondrial pyruvate carrier); PCANC_09064 (Uncharacterized protein); PCANC_25844 (Uncharacterized protein); PCANC_02118 (Uncharacterized protein); PCANC_06887 (Uncharacterized protein); PCANC_06003 (Uncharacterized protein); PCANC_03772 (Mitochondrial pyruvate carrier); PCANC_06381 (Uncharacterized protein); PCANC_01193 (Mitochondrial pyruvate carrier) -> L-ornithine transmembrane transporter activity, and Pyruvate transport
PCANC_19042 (Mitochondrial pyruvate carrier); PCANC_06003 (Uncharacterized protein); PCANC_03772 (Mitochondrial pyruvate carrier); PCANC_06381 (Uncharacterized protein); PCANC_01193 (Mitochondrial pyruvate carrier) -> Pyruvate transport, and Ornithine transport
PCANC_18285 (Uncharacterized protein); PCANC_23061 (Uncharacterized protein); PCANC_05731 (Uncharacterized protein); PCANC_09974 (Mitochondrial glycine transporter); PCANC_22410 (MFS domain-containing protein); PCANC_21982 (Uncharacterized protein) -> Mixed, incl. S-adenosyl-L-methionine transport, and NAD transport
PCANC_28328 (Uncharacterized protein); PCANC_15870 (UBR-type domain-containing protein); PCANC_18738 (PDCD2_C domain-containing protein); PCANC_12652 (Uncharacterized protein); PCANC_01997 (Uncharacterized protein); PCANC_00488 (Uncharacterized protein); PCANC_21201 (J domain-containing protein); PCANC_13175 (PDCD2_C domain-containing protein); PCANC_13192 (J domain-containing protein); PCANC_07688 (Uncharacterized protein) -> Mixed, incl. FG-GAP repeat, and Programmed cell death protein 2, C-terminal
PCANC_28328 (Uncharacterized protein); PCANC_18738 (PDCD2_C domain-containing protein); PCANC_00488 (Uncharacterized protein); PCANC_13175 (PDCD2_C domain-containing protein); PCANC_07688 (Uncharacterized protein) -> FG-GAP repeat, and Programmed cell death protein 2, C-terminal
PCANC_08447 (Uncharacterized protein); PCANC_25250 (Uncharacterized protein); PCANC_07710 (Protein kinase domain-containing protein); PCANC_25448 (Uncharacterized protein); PCANC_17222 (Uncharacterized protein); PCANC_19043 (J domain-containing protein); PCANC_15966 (Protein kinase domain-containing protein); PCANC_09443 (Oligosaccharide translocation protein RFT1); PCANC_03773 (J domain-containing protein); PCANC_08344 (J domain-containing protein); PCANC_05087 (J domain-containing protein); PCANC_05077 (DBR1 domain-containing protein); PCANC_25691 (J domain-containing protein); PCANC_23257 (Uncharacterized protein); PCANC_25364 (Uncharacterized protein); PCANC_16722 (Uncharacterized protein); PCANC_12593 (J domain-containing protein); PCANC_09349 (Oligosaccharide translocation protein RFT1); PCANC_00053 (CCHC-type domain-containing protein); PCANC_10667 (Uncharacterized protein); PCANC_06961 (J domain-containing protein); PCANC_09789 (Uncharacterized protein); PCANC_03044 (Uncharacterized protein); PCANC_01279 (J domain-containing protein); PCANC_01269 (DBR1 domain-containing protein); PCANC_00924 (Protein kinase domain-containing protein) -> Mixed, incl. X-domain of DnaJ-containing, and tRNA export from nucleus
PCANC_08447 (Uncharacterized protein); PCANC_25250 (Uncharacterized protein); PCANC_07710 (Protein kinase domain-containing protein); PCANC_25448 (Uncharacterized protein); PCANC_15966 (Protein kinase domain-containing protein); PCANC_05087 (J domain-containing protein); PCANC_23257 (Uncharacterized protein); PCANC_25364 (Uncharacterized protein); PCANC_10667 (Uncharacterized protein); PCANC_09789 (Uncharacterized protein); PCANC_03044 (Uncharacterized protein); PCANC_01279 (J domain-containing protein); PCANC_00924 (Protein kinase domain-containing protein) -> Mixed, incl. tRNA export from nucleus, and TMEM115/Pdh1/Rbl19
